Valine, leucine, and isoleucine metabolism in Clostridium hathewayi 12489931
Subsystem of AGORA2 Clostridium hathewayi 12489931, a genome-scale metabolic model of Clostridium hathewayi 12489931, version 2.01. It holds 23 reactions and 19 genes.

1. acyl-CoA dehydrogenase (Isobutiryl-CoA), EC 1.3.8.1
   2 isobutyryl-CoA(4-) + O2 -> 2 2-Methylprop-2-enoyl-CoA + 2 H2O  (cytosol)
   Genes: g.32467.CDS.1687 or g.32467.CDS.1796

2. dihydroxy-acid dehydratase (2,3-dihydroxy-3-methylbutanoate), EC 4.2.1.9
   (R)-2,3-Dihydroxy-3-methylbutanoate -> 3-methyl-2-oxobutanoate + H2O  (cytosol)
   Genes: 999412.4.peg.5081 or 999412.4.peg.5362

3. 3-methyl-2-oxobutanoate synthase, EC 2.3.3.13, 4.1.3.12
   3-Carboxy-3-hydroxy-4-methylpentanoate + CoA + H+ <-> 3-methyl-2-oxobutanoate + Acetyl-CoA + H2O  (cytosol)
   Genes: 999412.4.peg.5292

4. Valine Transaminase, EC 2.6.1.42, 2.6.1.6
   2-Oxoglutarate + L-valine <-> 3-methyl-2-oxobutanoate + L-glutamate  (cytosol)
   Genes: 999412.4.peg.4074

5. Isoleucine Transaminase, EC 2.6.1.42
   2-Oxoglutarate + L-isoleucine <-> 3-methyl-2-oxopentanoate + L-glutamate  (cytosol)
   Genes: 999412.4.peg.4074

6. 2-oxoisovalerate dehydrogenase (acylating; 3-methyl-2-oxopentanoate), EC 1.2.1.25
   3-methyl-2-oxopentanoate + CoA + NAD+ -> 2-methylbutanoyl-CoA(4-) + CO2 + NADH  (cytosol)

7. (S)-2-methylbutanoyl-CoA:oxygen 2,3-oxidoreductase, EC 1.3.8.1
   2 2-methylbutanoyl-CoA(4-) + O2 -> 2 2-methylcrotonoyl-CoA(4-) + 2 H2O  (cytosol)
   Genes: g.32467.CDS.1796 or g.32467.CDS.1687

8. Leucine Transaminase, EC 2.6.1.42, 2.6.1.6, 2.6.1.67
   2-Oxoglutarate + L-leucine <-> 4-methyl-2-oxopentanoate + L-glutamate  (cytosol)
   Genes: 999412.4.4074.peg

9. 2-oxoisovalerate dehydrogenase (acylating; 4-methyl-2-oxopentaoate), EC 1.2.1.25
   4-methyl-2-oxopentanoate + CoA + NAD+ <-> CO2 + Isovaleryl-CoA + NADH  (cytosol)

10. 3-isopropylmalate dehydrogenase (EC 1.1.1.85)
   3-Carboxy-2-hydroxy-4-methylpentanoate + NAD+ <-> 3-Carboxy-4-methyl-2-oxopentanoate + H+ + NADH  (cytosol)
   Genes: 999412.4.peg.5082

11. 2-Oxo-4-methyl-3-carboxypentanoate decarboxylation, EC 1.1.1.85
   3-Carboxy-4-methyl-2-oxopentanoate + H+ -> 4-methyl-2-oxopentanoate + CO2  (cytosol)
   Genes: g.32467.CDS.5848

12. 3-isopropylmalate dehydratase, EC 4.2.1.33
   3-Carboxy-2-hydroxy-4-methylpentanoate <-> 2-Isopropylmaleate + H2O  (cytosol)
   Genes: 999412.4.peg.4236 or 999412.4.peg.4237

13. 2-isopropylmalate hydratase, EC 4.2.1.33
   2-Isopropylmaleate + H2O <-> 3-Carboxy-3-hydroxy-4-methylpentanoate  (cytosol)
   Genes: ((g.32467.CDS.4687)) or ((g.32467.CDS.4795)) or ((g.32467.CDS.4687) and (g.32467.CDS.4795))

14. ketol-acid reductoisomerase (2,3-dihydroxy-3-methylbutanoate), EC 1.1.1.86
   (R)-2,3-Dihydroxy-3-methylbutanoate + NADP+ <-> (S)-2-Acetolactate + H+ + NADPH  (cytosol)
   Genes: 999412.4.peg.4232

15. 2-Acetolactate pyruvate-lyase (carboxylating), EC 2.2.1.6
   (S)-2-Acetolactate + Thiamine diphosphate <-> Hydroxy ethyl Thiamin diphosphate + Pyruvate  (cytosol)
   Genes: 999412.4.peg.301 or 999412.4.peg.302 or 999412.4.peg.4231 or 999412.4.peg.5080

16. (S)-2-Aceto-2-hydroxybutanoate pyruvate-lyase (carboxylating), EC 2.2.1.6
   2-Oxobutanoate + Hydroxy ethyl Thiamin diphosphate <-> (S)-2-Aceto-2-hydroxybutanoate + Thiamine diphosphate  (cytosol)
   Genes: 999412.4.peg.301 or 999412.4.peg.302 or 999412.4.peg.4231 or 999412.4.peg.5080

17. (S)-2-Aceto-2-hydroxybutanoate isomerase, EC 1.1.1.86, 5.4.99.3
   (S)-2-Aceto-2-hydroxybutanoate <-> (R)-3-Hydroxy-3-methyl-2-oxopentanoate  (cytosol)
   Genes: ((g.32467.CDS.4125)) or ((g.32467.CDS.4125))

18. (R)-2,3-Dihydroxy-3-methylpentanoate:NADP+ oxidoreductase, EC 1.1.1.86
   (R)-2,3-Dihydroxy-3-methylpentanoate + NADP+ <-> (R)-3-Hydroxy-3-methyl-2-oxopentanoate + H+ + NADPH  (cytosol)
   Genes: ((g.32467.CDS.4125)) or ((g.32467.CDS.4125))

19. ketol-acid reductoisomerase (2-Acetolactate), EC 1.1.1.86
   (S)-2-Aceto-2-hydroxybutanoate + H+ + NADPH <-> (R)-2,3-Dihydroxy-3-methylpentanoate + NADP+  (cytosol)
   Genes: 999412.4.peg.4232

20. Dihydroxy-acid dehydratase (2,3-dihydroxy-3-methylpentanoate), EC 4.2.1.9
   (R)-2,3-Dihydroxy-3-methylpentanoate -> 3-methyl-2-oxopentanoate + H2O  (cytosol)
   Genes: 999412.4.peg.5081 or 999412.4.peg.5362

21. pyruvatethiamin diphosphate acetaldehydetransferase, EC 2.2.1.6
   H+ + Pyruvate + Thiamine diphosphate -> CO2 + Hydroxy ethyl Thiamin diphosphate  (cytosol)
   Genes: 999412.4.peg.301 or 999412.4.peg.302 or 999412.4.peg.4231 or 999412.4.peg.5080

22. (S)-2-Acetolactate isomerase, EC 5.4.99.3, 1.1.1.86
   (S)-2-Acetolactate <-> 2-Oxo-3-hydroxyisovalerate  (cytosol)
   Genes: g.32467.CDS.4125

23. ketol-acid reductoisomerase (2,3-dihydroxy-3-methylbutanoate), EC 1.1.1.86
   (R)-2,3-Dihydroxy-3-methylbutanoate + NADP+ <-> 2-Oxo-3-hydroxyisovalerate + H+ + NADPH  (cytosol)
   Genes: 999412.4.peg.4232

Genes: g.32467.CDS.4125, 999412.4.peg.5292, 999412.4.peg.301, 999412.4.peg.302, 999412.4.peg.4231, 999412.4.peg.5080, g.32467.CDS.1796, g.32467.CDS.1687, 999412.4.peg.5081, 999412.4.peg.5362, 999412.4.peg.4074, 999412.4.peg.5082, 999412.4.peg.4236, 999412.4.peg.4237, g.32467.CDS.4687, g.32467.CDS.4795, 999412.4.peg.4232, 999412.4.4074.peg, g.32467.CDS.5848